Pathway: Teichoic acid biosynthesis - Pseudomonas fitomaticsae
KEGG pathway pfit00552
Organism: Pseudomonas fitomaticsae (Prokaryotes > Bacteria > other Gammaproteobacteria > Pseudomonas)
Projected from a reference pathway through KEGG orthologs, so not all of it need apply to this organism.
Class: Metabolism > Glycan biosynthesis and metabolism

Teichoic acids (TAs) are a class of cell surface glycopolymers found in the cell wall of Gram-positive bacteria. They are anionic polymers consisting of glycerol phosphate (GroP) or ribitol phosphate (RboP) repeat units linked by phosphodiester bonds. There are two types of teichoic acids: wall teichoic acid (WTA), which is attached to peptidoglycan by a disaccharide linkage unit, and lipoteichoic acid (LTA), which is attached to the plasma membrane by the Glc-DAG anchor. The repat units of both WTA and LTA may further be modified by glycosyl residues and/or D-alanine esters, generating structural variations.

Reactions:
di-trans,poly-cis-Undecaprenyl diphosphate => di-trans,poly-cis-Undecaprenyl phosphate. di-trans,poly-cis-Undecaprenyl diphosphate + H2O <=> di-trans,poly-cis-Undecaprenyl phosphate + Orthophosphate (R05627, EC 3.6.1.27). Catalysed by undecaprenyl-diphosphatase: KJY40_14805, KJY40_19720.
UDP-N-acetyl-alpha-D-glucosamine => UDP-2-acetamido-4-dehydro-2,6-dideoxyglucose. UDP-N-acetyl-alpha-D-glucosamine <=> UDP-2-acetamido-4-dehydro-2,6-dideoxyglucose + H2O (R10266, EC 4.2.1.135). Catalysed by UDP-N-acetylglucosamine 4,6-dehydratase: KJY40_20915.
